Pathway: Fatty acid biosynthesis - Candidatus Accumulibacter cognatus
KEGG pathway acog00061
Organism: Candidatus Accumulibacter cognatus (Prokaryotes > Bacteria > Betaproteobacteria > Accumulibacter)
The steps and any description are KEGG's general ones. This genome's genes are matched to them by orthology.
Only part of this genome's gene assignments is listed here.
Class: Metabolism > Lipid metabolism

Reactions:
(3R)-3-Hydroxybutanoyl-[acyl-carrier protein] <=> But-2-enoyl-[acyl-carrier protein]. (3R)-3-Hydroxybutanoyl-[acyl-carrier protein] <=> But-2-enoyl-[acyl-carrier protein] + H2O (R04428, EC 4.2.1.59). Catalysed by 3-hydroxyacyl-[acyl-carrier-protein] dehydratase: fabZ (HWD57_21010).
(3R)-3-Hydroxyhexanoyl-[acyl-carrier protein] <=> trans-Hex-2-enoyl-[acp]. (3R)-3-Hydroxyhexanoyl-[acyl-carrier protein] <=> trans-Hex-2-enoyl-[acp] + H2O (R04954, EC 4.2.1.59). Catalysed by 3-hydroxyacyl-[acyl-carrier-protein] dehydratase: fabZ.
(3R)-3-Hydroxyoctanoyl-[acyl-carrier protein] <=> trans-Oct-2-enoyl-[acp]. (3R)-3-Hydroxyoctanoyl-[acyl-carrier protein] <=> trans-Oct-2-enoyl-[acp] + H2O (R04537, EC 4.2.1.59). Catalysed by 3-hydroxyacyl-[acyl-carrier-protein] dehydratase: fabZ.
(3R)-3-Hydroxydecanoyl-[acyl-carrier protein] <=> trans-Dec-2-enoyl-[acp]. (3R)-3-Hydroxydecanoyl-[acyl-carrier protein] <=> trans-Dec-2-enoyl-[acp] + H2O (R04535, EC 4.2.1.59). Catalysed by 3-hydroxyacyl-[acyl-carrier-protein] dehydratase: fabZ.
(3R)-3-Hydroxydodecanoyl-[acyl-carrier protein] <=> trans-Dodec-2-enoyl-[acp]. (3R)-3-Hydroxydodecanoyl-[acyl-carrier protein] <=> trans-Dodec-2-enoyl-[acp] + H2O (R04965, EC 4.2.1.59). Catalysed by 3-hydroxyacyl-[acyl-carrier-protein] dehydratase: fabZ.
(3R)-3-Hydroxytetradecanoyl-[acyl-carrier protein] <=> trans-Tetradec-2-enoyl-[acp]. (3R)-3-Hydroxytetradecanoyl-[acyl-carrier protein] <=> trans-Tetradec-2-enoyl-[acp] + H2O (R04568, EC 4.2.1.59). Catalysed by 3-hydroxyacyl-[acyl-carrier-protein] dehydratase: fabZ.
(3R)-3-Hydroxypalmitoyl-[acyl-carrier protein] <=> trans-Hexadec-2-enoyl-[acp]. (3R)-3-Hydroxypalmitoyl-[acyl-carrier protein] <=> trans-Hexadec-2-enoyl-[acp] + H2O (R04544, EC 4.2.1.59). Catalysed by 3-hydroxyacyl-[acyl-carrier-protein] dehydratase: fabZ.
Acetyl-CoA <=> Malonyl-CoA. ATP + Acetyl-CoA + HCO3- <=> ADP + Orthophosphate + Malonyl-CoA (R00742, EC 6.4.1.2). Catalysed by acetyl-CoA carboxylase, biotin carboxylase subunit: accC (HWD57_02865); acetyl-CoA carboxylase carboxyl transferase subunit beta: HWD57_01095.
Malonyl-CoA => Malonyl-[acyl-carrier protein]. Malonyl-CoA + Acyl-carrier protein <=> CoA + Malonyl-[acyl-carrier protein] (R01626, EC 2.3.1.39). Catalysed by [acyl-carrier-protein] S-malonyltransferase: fabD (HWD57_07575).
(3R)-3-Hydroxyacyl-[acyl-carrier protein] <=> trans-2,3-Dehydroacyl-[acyl-carrier protein]. (3R)-3-Hydroxyacyl-[acyl-carrier protein] <=> trans-2,3-Dehydroacyl-[acyl-carrier protein] + H2O (R10208, EC 4.2.1.59). Catalysed by 3-hydroxyacyl-[acyl-carrier-protein] dehydratase: fabZ.
(3R)-3-Hydroxyoctadecanoyl-[acyl-carrier protein] <=> (2E)-Octadecenoyl-[acp]. (3R)-3-Hydroxyoctadecanoyl-[acyl-carrier protein] <=> (2E)-Octadecenoyl-[acp] + H2O (R07764, EC 2.3.1.-, 4.2.1.-). Catalysed by 3-hydroxyacyl-[acyl-carrier-protein] dehydratase: fabZ.

Modules complete in this genome:
Fatty acid biosynthesis, elongation (M00083)
